Mevalonate pathway

Organism: Olea europaea
Source: Plant Reactome R-OEU-1119615; GO: isoprenoid biosynthetic process (GO:0008299)

Inferred computationally, by protein orthology, from the curated rice pathway; names of forms and residue numbers follow that pathway's proteins.

Part of: Secondary metabolism

Steps, following the curated links (steps without a link are placed after those that make their inputs):

(1) Acetyl-CoA C-acetyltransferase
Reaction: 2 Ac-CoA → ACA-CoA + CoA-SH
Takes place in: cytosol
Catalysed by: Homologues of acetyl-CoA acetyltransferase (LOC_OS09G07830.1), acetyl-CoA C-acetyltransferase activity (EC 2.3.1.9)
Where:
  Ac-CoA = acetyl-CoA(4-)
  ACA-CoA = acetoacetyl-CoA(4-)
  CoA-SH = coenzyme A(4-)
  Homologues of acetyl-CoA acetyltransferase (LOC_OS09G07830.1) = any of OE9A107099, OE9A053324, OE9A090244, OE9A079788
Followed by: step 2

(2) Hydroxymethylglutaryl-CoA synthase
Reaction: ACA-CoA + Ac-CoA + H2O → bHMG-CoA + CoA-SH
Takes place in: cytosol
Catalysed by: Homologues of hydroxymethylglutaryl-CoA synthase (LOC_OS03G02710.1), hydroxymethylglutaryl-CoA synthase activity (EC 2.3.3.10)
Where:
  bHMG-CoA = (3S)-3-hydroxy-3-methylglutaryl-CoA(5-)
  Homologues of hydroxymethylglutaryl-CoA synthase (LOC_OS03G02710.1) = any of OE9A078556, OE9A031797, OE9A066318, OE9A109977
Followed by: step 3

(3) Hydroxymethylglutaryl-CoA reductase (NADPH)
Reaction: bHMG-CoA + 2 NADPH → CoA-SH + 2 NADP+ + (R)-mevalonate
Takes place in: cytosol
Catalysed by: hydroxymethylglutaryl-CoA reductase, hydroxymethylglutaryl-CoA reductase (NADPH) activity (EC 1.1.1.34)
Where:
  (R)-mevalonate = mevalonic acid
  hydroxymethylglutaryl-CoA reductase = any of Homologues of 3-hydroxy-3-methylglutaryl-coenzyme A reductase (LOC_OS08G40180.1), Homologues of 3-hydroxy-3-methylglutaryl-coenzyme A reductase (LOC_OS02G48330.1)
  Homologues of 3-hydroxy-3-methylglutaryl-coenzyme A reductase (LOC_OS08G40180.1) = any of OE9A109910, OE9A006821, OE9A052764, OE9A107329, OE9A071144, OE9A013278, OE9A039674, OE9A084570, OE9A089708, OE9A106574
  Homologues of 3-hydroxy-3-methylglutaryl-coenzyme A reductase (LOC_OS02G48330.1) = any of OE9A109910, OE9A107329, OE9A071144, OE9A012368, OE9A106574
Followed by: step 4

(4) mevalonate kinase
Reaction: (R)-mevalonate + ATP → MVA5P + ADP
Takes place in: cytosol
Catalysed by: Homologues of phosphomevalonate kinase (LOC_OS10G18220.1), mevalonate kinase activity (EC 2.7.1.36)
Where:
  MVA5P = (R)-5-phosphonatomevalonate(3-)
  Homologues of phosphomevalonate kinase (LOC_OS10G18220.1) = any of OE9A008823, OE9A056033

(5) diphosphomevalonate decarboxylase
Reaction: MVA5PP + ATP → Pi + CO2 + ADP + IPPP
Takes place in: cytosol
Catalysed by: Homologues of GHMP kinases ATP-binding protein (LOC_OS02G01920.1), diphosphomevalonate decarboxylase activity (EC 4.1.1.33)
Where:
  MVA5PP = (R)-5-diphosphonatomevalonate(4-)
  IPPP = isopentenyl diphosphate(3-)
  Homologues of GHMP kinases ATP-binding protein (LOC_OS02G01920.1) = any of OE9A048795, OE9A032211, OE9A054651, OE9A047663
Leads on, in another pathway, to: Isopentenyl-diphosphate delta-isomerase (in Methylerythritol phosphate pathway)

(6) isopentenyl-diphosphate delta-isomerase
Reaction: IPPP → DMAPP
Takes place in: plastid stroma
Catalysed by: Homologues of hydrolase (LOC_OS05G34180.1), isopentenyl-diphosphate delta-isomerase activity (EC 5.3.3.2)
Where:
  DMAPP = prenyl diphosphate
  Homologues of hydrolase (LOC_OS05G34180.1) = any of OE9A024018, OE9A029133
Follows, from another pathway: 1-hydroxy-2-methyl-2-(E)-butenyl 4-diphosphate+NAD(P)H+H+->delta3-isopentenyl-PP+NAD(P)++H2O (in Methylerythritol phosphate pathway)

Genes (27): OE9A006821, OE9A008823, OE9A012368, OE9A013278, OE9A024018, OE9A029133, OE9A031797, OE9A032211, OE9A039674, OE9A047663, OE9A048795, OE9A052764, OE9A053324, OE9A054651, OE9A056033, OE9A066318, OE9A071144, OE9A078556, OE9A079788, OE9A084570, OE9A089708, OE9A090244, OE9A106574, OE9A107099, OE9A107329, OE9A109910, OE9A109977